# Cyanoamino acid metabolism - Crinalium epipsammum
KEGG pathway cep00460
Organism: Crinalium epipsammum (Prokaryotes > Bacteria > Cyanobacteriota > Crinalium)
The steps and any description are KEGG's general ones. This genome's genes are matched to them by orthology.
Class: Metabolism > Metabolism of other amino acids

Reactions
* L-Asparagine => L-Aspartate. L-Asparagine + H2O <=> L-Aspartate + Ammonia (R00485, EC 3.5.1.1). Catalysed by L-asparaginase: Cri9333_3357; L-asparaginase / beta-aspartyl-peptidase: Cri9333_1268.
* 3-Cyano-L-alanine => gamma-Glutamyl-beta-cyanoalanine. 3-Cyano-L-alanine + L-Glutamate <=> gamma-Glutamyl-beta-cyanoalanine + H2O (R03970, EC 2.3.2.2). Catalysed by gamma-glutamyltranspeptidase / glutathione hydrolase: Cri9333_0980, Cri9333_0140, Cri9333_0240.
* 3-Aminopropiononitrile => gamma-Glutamyl-beta-aminopropiononitrile. 3-Aminopropiononitrile + L-Glutamate <=> gamma-Glutamyl-beta-aminopropiononitrile + H2O (R03971, EC 2.3.2.2). Catalysed by gamma-glutamyltranspeptidase / glutathione hydrolase: Cri9333_0980, Cri9333_0140, Cri9333_0240.
* Dhurrin => (S)-4-Hydroxymandelonitrile. Dhurrin + H2O <=> (S)-4-Hydroxymandelonitrile + beta-D-Glucose (R10035, EC 3.2.1.21). Catalysed by beta-glucosidase: Cri9333_2911.
* Glycine <=> L-Serine. 5,10-Methylenetetrahydrofolate + Glycine + H2O <=> Tetrahydrofolate + L-Serine (R00945, EC 2.1.2.1). Catalysed by glycine hydroxymethyltransferase: Cri9333_0135.
* Prunasin => Mandelonitrile. Prunasin + H2O <=> Mandelonitrile + D-Glucose (R02558, EC 3.2.1.21). Catalysed by beta-glucosidase: Cri9333_2911.
* Amygdalin => Prunasin. Prunasin + D-Glucose <=> Amygdalin + H2O (R02985, EC 3.2.1.21). Catalysed by beta-glucosidase: Cri9333_2911.
* Lotaustralin => (2R)-2-Hydroxy-2-methylbutanenitrile. Lotaustralin + H2O <=> (2R)-2-Hydroxy-2-methylbutanenitrile + beta-D-Glucose (R10039, EC 3.2.1.21). Catalysed by beta-glucosidase: Cri9333_2911.
* Linamarin => Acetone cyanohydrin. Linamarin + H2O <=> Acetone cyanohydrin + beta-D-Glucose (R10040, EC 3.2.1.21). Catalysed by beta-glucosidase: Cri9333_2911.
